Lipopolysaccharide Biosynthesis / Recycling in Caldithrix abyssi DSM 13497 LF13
Subsystem of EMBL GEMs Caldithrix abyssi DSM 13497 LF13, a genome-scale metabolic model of Caldithrix abyssi DSM 13497 LF13. It holds 43 reactions and 25 genes.
The model file names no subsystems; reactions are grouped by the subsystem or pathway that their identifiers have in BiGG, VMH, KEGG or MetaCyc, so a group may be only a fragment of its pathway.

reaction | equation | compartment | EC | gene rule | PMID
KDOPS: 3-deoxy -D-manno-octulosonic -acid 8-phosphate synthase | D-Arabinose 5-phosphate + H2O + Phosphoenolpyruvate => 3-Deoxy-D-manno-octulosonate 8-phosphate + Phosphate | cytosol | 2.5.1.55 | WP_006930075.1 | -
KDOPP: 3-deoxy-manno-octulosonate-8-phosphatase | H2O + 3-Deoxy-D-manno-octulosonate 8-phosphate => 3-Deoxy-D-manno-2-octulosonate + Phosphate | cytosol | 3.1.3.45 | WP_006930078.1 | -
KDOCT2: 3-deoxy-manno-octulosonate cytidylyltransferase | CTP + 3-Deoxy-D-manno-2-octulosonate => CMP-3-deoxy-D-manno-octulosonate + Diphosphate | cytosol | 2.7.7.38 | WP_006929194.1 | -
MOAT: 3-deoxy-D-manno-octulosonic acid transferase | CMP-3-deoxy-D-manno-octulosonate + 2,3,2'3'-Tetrakis(beta-hydroxymyristoyl)-D-glucosaminyl-1,6-beta-D-glucosamine 1,4'-bisphosphate => CMP + H+ + KDO-lipid IV(A) | cytosol | 2.4.99.12 | WP_006927629.1 | -
MOAT2: 3-deoxy-D-manno-octulosonic acid transferase | CMP-3-deoxy-D-manno-octulosonate + KDO-lipid IV(A) => CMP + H+ + KDO(2)-lipid IV(A) | cytosol | 2.4.99.13 | WP_006927629.1 | -
MOAT2N: 3-deoxy-D-manno-octulosonic acid transferase (glucosediaminyl) | CMP-3-deoxy-D-manno-octulosonate + KDO-lipid IV(A) (glucosediaminyl) => CMP + H+ + KDO(2)-lipid IV(A) (glucosediaminyl) | cytosol | - | - | -
EDTXS1N: Endotoxin Synthesis (lauroyl transferase) (glucosediaminyl) | Dodecanoyl-ACP (n-C12:0ACP) + KDO(2)-lipid IV(A) (glucosediaminyl) => Acyl carrier protein + KDO(2)-lipid IV(A) with laurate (glucosediaminyl) | cytosol | - | - | -
UAGAAT: UDP-N-acetylglucosamine acyltransferase | (R)-3-Hydroxytetradecanoyl-[acyl-carrier protein] + UDP-N-acetyl-D-glucosamine <=> Acyl carrier protein + UDP-3-O-(3-hydroxytetradecanoyl)-N-acetylglucosamine | cytosol | 2.3.1.129 | WP_006930834.1 or (WP_006927208.1 and WP_006930834.1) | -
UAGAATN: UDP-2-N-acetylglucose-2,3-diamine acyltransferase | (R)-3-Hydroxytetradecanoyl-[acyl-carrier protein] + UDP-2-N-acetylglucose-2,3-diamine <=> Acyl carrier protein + H+ + UDP-3-N-(3-hydroxytetradecanoyl)-2-N-acetylglucosediamine | cytosol | - | WP_006930834.1 | -
UHGADAN: UDP-3-N-2-N-acetylglucosediamine deacetylase | H2O + UDP-3-N-(3-hydroxytetradecanoyl)-2-N-acetylglucosediamine => Acetate + UDP-3-N-(3-hydroxytetradecanoyl)-glucose-2,3-diamine | cytosol | - | - | -
U23GAATN: UDP-3-N-(3-hydroxymyristoyl)glucosediamine 2-N-acyltransferase | (R)-3-Hydroxytetradecanoyl-[acyl-carrier protein] + UDP-3-N-(3-hydroxytetradecanoyl)-glucose-2,3-diamine => Acyl carrier protein + H+ + UDP-2,3-bis(3-hydroxytetradecanoyl)glucosediamine | cytosol | - | WP_006930836.1 | -
LPADSSN: Lipid A disaccaride synthase (glucosediaminyl) | 2,3-Bis(3-hydroxytetradecanoyl)-beta-D-glucosediamine 1-phosphate + UDP-2,3-bis(3-hydroxytetradecanoyl)glucosediamine => H+ + UDP + Lipid A Disaccharide (glucosediaminyl) | cytosol | - | WP_006927876.1 | -
TDSKN: Tetraacyldisaccharide 4'kinase (glucosediaminyl) | ATP + Lipid A Disaccharide (glucosediaminyl) => ADP + H+ + 2,3,2'3'-Tetrakis(beta-hydroxymyristoyl)-D-glucosaminyl-1,6-beta-D-glucosediaminyl 1,4'-bisphosphate | cytosol | - | WP_006928070.1 | -
MOATN: 3-deoxy-D-manno-octulosonic acid transferase (glucosediaminyl) | CMP-3-deoxy-D-manno-octulosonate + 2,3,2'3'-Tetrakis(beta-hydroxymyristoyl)-D-glucosaminyl-1,6-beta-D-glucosediaminyl 1,4'-bisphosphate => CMP + H+ + KDO-lipid IV(A) (glucosediaminyl) | cytosol | - | - | -
USHDN: UDP-N-2,N-3-di-(3-hydroxyacyl)glucosediamine pyrophosphatase | H2O + UDP-2,3-bis(3-hydroxytetradecanoyl)glucosediamine => 2 H+ + UMP + 2,3-Bis(3-hydroxytetradecanoyl)-beta-D-glucosediamine 1-phosphate | cytosol | - | WP_006928243.1 | -
UHGADA: UDP-3-O-acetylglucosamine deacetylase | H2O + UDP-3-O-(3-hydroxytetradecanoyl)-N-acetylglucosamine => Acetate + UDP-3-O-(3-hydroxytetradecanoyl)-D-glucosamine | cytosol | 3.5.1.108 | WP_006930835.1 | -
U23GAAT: UDP-3-O-(3-hydroxymyristoyl)glucosamine acyltransferase | (R)-3-Hydroxytetradecanoyl-[acyl-carrier protein] + UDP-3-O-(3-hydroxytetradecanoyl)-D-glucosamine => Acyl carrier protein + H+ + UDP-2,3-bis(3-hydroxytetradecanoyl)glucosamine | cytosol | 2.3.1.191 | WP_006930836.1 or WP_081474994.1 | -
LPADSS: Lipid A disaccaride synthase | 2,3-Bis(3-hydroxytetradecanoyl)-beta-D-glucosaminyl 1-phosphate + UDP-2,3-bis(3-hydroxytetradecanoyl)glucosamine => H+ + Lipid A Disaccharide + UDP | cytosol | 2.4.1.182 | WP_006927876.1 | -
TDSK: Tetraacyldisaccharide 4'kinase | ATP + Lipid A Disaccharide => ADP + H+ + 2,3,2'3'-Tetrakis(beta-hydroxymyristoyl)-D-glucosaminyl-1,6-beta-D-glucosamine 1,4'-bisphosphate | cytosol | 2.7.1.130 | WP_006928070.1 | -
USHD: UDP-sugar hydrolase | H2O + UDP-2,3-bis(3-hydroxytetradecanoyl)glucosamine => 2 H+ + 2,3-Bis(3-hydroxytetradecanoyl)-beta-D-glucosaminyl 1-phosphate + UMP | cytosol | 3.6.1.54 | WP_006928243.1 | -
EDTXS2N: Endotoxin Synthesis (myristoyl transferase) (glucosediaminyl) | Myristoyl-ACP (n-C14:0ACP) + KDO(2)-lipid IV(A) with laurate (glucosediaminyl) => Acyl carrier protein + KDO(2)-lipid (A) (glucosediaminyl) | cytosol | - | - | -
HEPT1N: Heptosyltransferase I (LPS core synthesis) (glucosediaminyl) | ADP-L-glycero-D-manno-heptose + KDO(2)-lipid (A) (glucosediaminyl) => ADP + H+ + Heptosyl-kdo2-lipidA (glucosediaminyl) | cytosol | - | - | -
HEPT2N: Heptosyltransferase II (LPS core synthesis) (glucosediaminyl) | ADP-L-glycero-D-manno-heptose + Heptosyl-kdo2-lipidA (glucosediaminyl) => ADP + H+ + Heptosyl-heptosyl-kdo2-lipidA (glucosediaminyl) | cytosol | - | WP_006928285.1 | -
GLCTR4N: Glucosyltransferase (LPS core synthesis) (glucosediamine) (glucosyl-(1->4Hep1)-heptosyl-(1->3)-heptosyl-(1->5)-kdo2-lipidA) | UDPglucose + Heptosyl-heptosyl-kdo2-lipidA (glucosediaminyl) => H+ + UDP + Glucosyl-heptosyl-heptosyl-kdo2-lipidA (glucosediamine) | cytosol | - | WP_006929920.1 | -
HEPT5N: Heptosyltransferase (LPS core synthesis) (glucosediamine) (heptosyl-(1->3Hep2)-glucosyl-(1->4Hep1)-heptosyl-(1->3)-heptosyl-(1->5)-kdo2-lipidA) | ADP-L-glycero-D-manno-heptose + Glucosyl-heptosyl-heptosyl-kdo2-lipidA (glucosediamine) => ADP + H+ + Heptosyl-glucosyl-heptosyl-heptosyl-kdo2-lipidA (glucosediamine) | cytosol | - | - | -
GM2LIPAabcpp: Geobacter metallireucens modelified lipid A transport via ABC system (periplasm) | ATP [cytosol] + H2O [cytosol] + Heptosyl-glucosyl-heptosyl-heptosyl-kdo2-lipidA (glucosediamine) [cytosol] => ADP [cytosol] + H+ [cytosol] + Phosphate [cytosol] + Heptosyl-glucosyl-heptosyl-heptosyl-kdo2-lipidA (glucosediamine) [periplasm] | several | - | WP_006930414.1 | -
LA4NTGM2pp: 4-amino-4-deoxy-L-arabinotransferase (LPS lipid A modification, periplasmic face of membrane)) | Undecaprenyl phosphate-4-amino-4-deoxy-L-arabinose + Heptosyl-glucosyl-heptosyl-heptosyl-kdo2-lipidA (glucosediamine) => Undecaprenyl phosphate + 4-Amino-4-deoxy-L-arabinose modified core oligosaccharide lipid A (G. metallireducens, variant 2) | periplasm | - | - | -
GM2LIPAabctex: G. metallireducens core lipid A transport via ABC system (periplasm to extracellular) | ATP [cytosol] + H2O [cytosol] + 4-Amino-4-deoxy-L-arabinose modified core oligosaccharide lipid A (G. metallireducens, variant 2) [periplasm] => ADP [cytosol] + H+ [cytosol] + Phosphate [cytosol] + 4-Amino-4-deoxy-L-arabinose modified core oligosaccharide lipid A (G. metallireducens, variant 2) [extracellular space] | several | - | - | -
UDCPPtppi: Undecaprenyl phosphate transport (cytoplasm to periplasm) | Undecaprenyl phosphate [periplasm] => Undecaprenyl phosphate [cytosol] | several | - | - | -
OGLT: Galactosyltransferase LPS O antigen biosynthesis | Undecaprenyl phosphate + UDPgalactose => UMP + Undecaprenyl-diphosphate-galactose | cytosol | - | - | -
ORLT: Rhamnosyl transferase LPS O antigen biosynthesis | DTDP-L-rhamnose + Undecaprenyl-diphosphate-galactose => DTDP + H+ + Undecaprenyl-diphosphate-galactose-rhamnose | cytosol | - | - | -
OMLT: Mannosyl transferase LPS O antigen biosynthesis | GDP-D-mannose + Undecaprenyl-diphosphate-galactose-rhamnose => GDP + H+ + Undecaprenyl-diphosphate-galactose-rhamnose-mannose | cytosol | - | - | -
OALT: Abequosyl transferase LPS O antigen biosynthesis | Undecaprenyl-diphosphate-galactose-rhamnose-mannose + CDP-abequose => CDP + H+ + Undecaprenyl diphosphate galactose-rhamnose-mannose-abequose | cytosol | - | - | -
S7PI: Sedoheptulose 7-phosphate isomerase | Sedoheptulose 7-phosphate => D-Glycero-D-manno-heptose 7-phosphate | cytosol | 5.3.1.28 | WP_006928777.1 | -
GMHEPK: D-glycero-D-manno-heptose 7-phosphate kinase | ATP + D-Glycero-D-manno-heptose 7-phosphate => ADP + D-Glycero-D-manno-heptose 1,7-bisphosphate + H+ | cytosol | - | WP_006928030.1 or WP_006929917.1 or WP_006930809.1 | -
GMHEPPA: D-glycero-D-manno-heptose 1,7-bisphosphate phosphatase | D-Glycero-D-manno-heptose 1,7-bisphosphate + H2O => D-Glycero-D-manno-heptose 1-phosphate + Phosphate | cytosol | - | WP_006927620.1 | -
GMHEPAT: D-glycero-D-manno-hepose 1-phosphate adenyltransferase | ATP + D-Glycero-D-manno-heptose 1-phosphate + H+ => ADP-D-glycero-D-manno-heptose + Diphosphate | cytosol | 2.7.7.70 | WP_006928030.1 or WP_006929917.1 or WP_006930809.1 | -
AGMHE: ADP-D-glycero-D-manno-heptose epimerase | ADP-D-glycero-D-manno-heptose => ADP-L-glycero-D-manno-heptose | cytosol | 5.1.3.20 | WP_006926991.1 or WP_006931012.1 | -
UACGAMDH: UDP-N-acetylglucosamine 3-dehydrogenase, NAD-dependent | NAD+ + UDP-N-acetyl-D-glucosamine <=> H+ + NADH + UDP-2-acetamido-2-deoxy-alpha-D-ribo-hexopyranos-3-ulose | cytosol | - | WP_006928381.1 | -
UACGAMOAT: UDP-2-acetamido-2-deoxy-alpha-D-ribo-hexopyranos-3-ulose 3-aminotransferase | L-Glutamate + UDP-2-acetamido-2-deoxy-alpha-D-ribo-hexopyranos-3-ulose <=> 2-Oxoglutarate + UDP-2-N-acetylglucose-2,3-diamine | cytosol | - | WP_006929746.1 | -
UDPKAAT: UDP-4''-ketopentose:UDP-4-amino-4-deoxy-L-arabinose aminotransferase | L-Glutamate + UDP-4-keto-pyranose <=> 2-Oxoglutarate + Uridine 5''-diphospho-{beta}-4-deoxy-4-amino-L-arabinose | cytosol | 2.6.1.87 | WP_006929733.1 | -
UDPGDC: UDP-glucuronate C-4'' decarboxylase | NAD+ + UDP-D-glucuronate => CO2 + NADH + UDP-4-keto-pyranose | cytosol | 1.1.1.305 | - | -
ULA4Ntppi: Transport (cytoplasm to periplasm) | Undecaprenyl phosphate-4-amino-4-deoxy-L-arabinose [cytosol] => Undecaprenyl phosphate-4-amino-4-deoxy-L-arabinose [periplasm] | several | - | - | -